Organism: Prasinoderma coloniale
Source: MapMan bin assignment (PLAZA 5.0)

Holliday junction cleavage heterodimer (1):
PRCOL_00004679

MapMan bin: Cell cycle organisation > mitosis and meiosis > meiotic recombination > meiotic crossover > class II interference-insensitive crossover pathway > MUS81-dependent pathway
Identifier: 13.3.5.5.2.1
Parent bin: Cell cycle organisation > mitosis and meiosis > meiotic recombination > meiotic crossover > class II interference-insensitive crossover pathway
Child terms with annotated genes: Cell cycle organisation > mitosis and meiosis > meiotic recombination > meiotic crossover > class II interference-insensitive crossover pathway > MUS81-dependent pathway > MUS81-EME1 Holliday junction cleavage heterodimer (1)
